# Cell cycle organisation > DNA replication > elongation > DNA polymerase delta complex > component POLD3

Organism: Spirodela polyrhiza
Source: MapMan bin assignment (PLAZA 5.0)

Genes assigned to this bin (3):
- Spipo0G0075900
- Spipo0G0092200
- Spipo0G0134900

Identifier: 13.2.3.2.3
Parent bin: Cell cycle organisation > DNA replication > elongation > DNA polymerase delta complex
